Tyrosine metabolism - Methylobacterium radiotolerans
KEGG pathway mrd00350
Organism: Methylobacterium radiotolerans (Prokaryotes > Bacteria > Alphaproteobacteria > Methylobacterium)
Derived from the reference map by orthology, which does not show that the pathway is active here.
Class: Metabolism > Amino acid metabolism

Reactions:
L-Tyrosine <=> 3-(4-Hydroxyphenyl)pyruvate. L-Tyrosine + 2-Oxoglutarate <=> 3-(4-Hydroxyphenyl)pyruvate + L-Glutamate (R00734, EC 2.6.1.1, 2.6.1.57, 2.6.1.9). Catalysed by aspartate aminotransferase: Mrad2831_1791; histidinol-phosphate aminotransferase: Mrad2831_1875; aromatic-amino-acid transaminase: Mrad2831_3404.
4-Maleylacetoacetate <=> 4-Fumarylacetoacetate (R03181, EC 5.2.1.2). Catalysed by maleylacetoacetate isomerase: Mrad2831_3679.
Tyramine => 4-Hydroxyphenylacetaldehyde. Tyramine + H2O + Oxygen <=> 4-Hydroxyphenylacetaldehyde + Ammonia + Hydrogen peroxide (R02382, EC 1.4.3.4). Catalysed by monoamine oxidase: Mrad2831_0785, Mrad2831_1384, Mrad2831_5276.
3-Fumarylpyruvate => Pyruvate + Fumarate. 3-Fumarylpyruvate + H2O <=> Fumarate + Pyruvate (R01085, EC 3.7.1.20). Catalysed by fumarylpyruvate hydrolase: Mrad2831_3052, Mrad2831_3384.
2,4-Dihydroxyhept-2-enedioate => Succinate semialdehyde. Succinate semialdehyde + Pyruvate <=> 2,4-Dihydroxyhept-2-enedioate (R01647, EC 4.1.2.52). Catalysed by 4-hydroxy-2-oxoheptanedioate aldolase: Mrad2831_0748, Mrad2831_1776.
Succinate semialdehyde => Succinate. Succinate semialdehyde + NAD+ + H2O <=> Succinate + NADH + H+ (R00713, EC 1.2.1.16). Catalysed by succinate-semialdehyde dehydrogenase / glutarate-semialdehyde dehydrogenase: Mrad2831_2402, Mrad2831_5533.
Succinate semialdehyde => Succinate. Succinate semialdehyde + NADP+ + H2O <=> Succinate + NADPH + H+ (R00714, EC 1.2.1.16, 1.2.1.79). Catalysed by succinate-semialdehyde dehydrogenase / glutarate-semialdehyde dehydrogenase: Mrad2831_2402, Mrad2831_5533.
Dopamine => 3,4-Dihydroxyphenylacetaldehyde. Dopamine + H2O + Oxygen <=> 3,4-Dihydroxyphenylacetaldehyde + Ammonia + Hydrogen peroxide (R04300, EC 1.4.3.4). Catalysed by monoamine oxidase: Mrad2831_0785, Mrad2831_1384, Mrad2831_5276.
3-Methoxytyramine => 3-Methoxy-4-hydroxyphenylacetaldehyde. 3-Methoxytyramine + H2O + Oxygen <=> 3-Methoxy-4-hydroxyphenylacetaldehyde + Hydrogen peroxide + Ammonia (R04890, EC 1.4.3.4). Catalysed by monoamine oxidase: Mrad2831_0785, Mrad2831_1384, Mrad2831_5276.
L-Noradrenaline => 3,4-Dihydroxymandelaldehyde. L-Noradrenaline + H2O + Oxygen <=> 3,4-Dihydroxymandelaldehyde + Ammonia + Hydrogen peroxide (R02532, EC 1.4.3.4). Catalysed by monoamine oxidase: Mrad2831_0785, Mrad2831_1384, Mrad2831_5276.
L-Normetanephrine => 3-Methoxy-4-hydroxyphenylglycolaldehyde. L-Normetanephrine + H2O + Oxygen <=> 3-Methoxy-4-hydroxyphenylglycolaldehyde + Ammonia + Hydrogen peroxide (R04893, EC 1.4.3.4). Catalysed by monoamine oxidase: Mrad2831_0785, Mrad2831_1384, Mrad2831_5276.
L-Adrenaline => 3,4-Dihydroxymandelaldehyde. L-Adrenaline + H2O + Oxygen <=> 3,4-Dihydroxymandelaldehyde + Methylamine + Hydrogen peroxide (R02919, EC 1.4.3.4). Catalysed by monoamine oxidase: Mrad2831_0785, Mrad2831_1384, Mrad2831_5276.
L-Metanephrine => 3-Methoxy-4-hydroxyphenylglycolaldehyde. L-Metanephrine + H2O + Oxygen <=> 3-Methoxy-4-hydroxyphenylglycolaldehyde + Hydrogen peroxide + Methylamine (R04894, EC 1.4.3.4). Catalysed by monoamine oxidase: Mrad2831_0785, Mrad2831_1384, Mrad2831_5276.
(R)-3-(4-Hydroxyphenyl)lactate <=> 3-(4-Hydroxyphenyl)pyruvate. (R)-3-(4-Hydroxyphenyl)lactate + NAD+ <=> 3-(4-Hydroxyphenyl)pyruvate + NADH + H+ (R03337, EC 1.1.1.237). Catalysed by hydroxycarboxylate dehydrogenase B: Mrad2831_3061.
(R)-3-(4-Hydroxyphenyl)lactate <=> 3-(4-Hydroxyphenyl)pyruvate. (R)-3-(4-Hydroxyphenyl)lactate + NADP+ <=> 3-(4-Hydroxyphenyl)pyruvate + NADPH + H+ (R03339, EC 1.1.1.237). Catalysed by hydroxycarboxylate dehydrogenase B: Mrad2831_3061.
3,4-Dihydroxyphenylethyleneglycol <=> 3,4-Dihydroxymandelaldehyde. 3,4-Dihydroxyphenylethyleneglycol + NAD+ <=> 3,4-Dihydroxymandelaldehyde + NADH + H+ (R04880, EC 1.1.1.1). Catalysed by alcohol dehydrogenase, propanol-preferring: Mrad2831_0426, Mrad2831_2614.
